Organism: Streptomyces globosus. Proteins placed by automatic annotation (unreviewed entries).

Sub-pathway: L-homocysteine from S-adenosyl-L-homocysteine
Step 1 of 1: adenosylhomocysteinase (EC 3.13.2.1). Genes: ahcY (C0216_27035, A0A344U6T6)
  S-adenosyl-L-homocysteine + H2O = L-homocysteine + adenosine [RHEA:21708]

Pathway: L-homocysteine biosynthesis (amino-acid biosynthesis) in Streptomyces globosus.
